Clade-specific metabolism > Brassicaceae > glucosinolate biosynthesis > secondary modifications > benzoyl-CoA ligase (BZO1)
Cenchrus purpureus, MapMan bin assignment (PLAZA 5.0)

Identifier: 30.1.1.10.5
Parent bin: Clade-specific metabolism > Brassicaceae > glucosinolate biosynthesis > secondary modifications

Genes assigned to this bin (1):
- GWHGAORA054280
